A KEGG organism pathway
Organism: Achromobacter veterisilvae (Prokaryotes > Bacteria > Betaproteobacteria > Achromobacter)
Derived from the reference map by orthology, which does not show that the pathway is active here.
Only part of this genome's gene assignments is listed here.

[Genes]
* flgB (WHX56_17800): flagellar basal-body rod protein FlgB [K02387]
* flgC (WHX56_17805): flagellar basal-body rod protein FlgC [K02388]
* flgG (WHX56_17825): flagellar basal-body rod protein FlgG [K02392]
* WHX56_17835: flagellar basal body P-ring protein FlgI [K02394]
* flgJ (WHX56_17840): peptidoglycan hydrolase FlgJ [K02395]
* flgK (WHX56_17845): flagellar hook-associated protein 1 [K02396]
* flgL (WHX56_17850): flagellar hook-associated protein 3 FlgL [K02397]
* flgM (WHX56_17790): negative regulator of flagellin synthesis FlgM [K02398]
* flhA (WHX56_17775): flagellar biosynthesis protein FlhA [K02400]
* flhB (WHX56_17770): flagellar biosynthesis protein FlhB [K02401]
* flhC (WHX56_17710): flagellar transcriptional activator FlhC [K02402]
* WHX56_17700: RNA polymerase sigma factor FliA [K02405]
* fliD (WHX56_17975): flagellar hook-associated protein 2 [K02407]
* fliE (WHX56_17945): flagellar hook-basal body complex protein FliE [K02408]
* fliF (WHX56_17940): flagellar M-ring protein FliF [K02409]
* fliG (WHX56_17935): flagellar motor switch protein FliG [K02410]
* fliH (WHX56_17930): flagellar assembly protein FliH [K02411]
* fliI (WHX56_17925): flagellum-specific ATP synthase [K02412; EC 7.4.2.8]
* fliJ (WHX56_17920): flagellar protein FliJ [K02413]
* WHX56_17915: flagellar hook-length control protein FliK [K02414]
* fliM (WHX56_17905): flagellar motor switch protein FliM [K02416]
* fliN (WHX56_17900): flagellar motor switch protein FliN [K02417]
* fliO (WHX56_17895): flagellar protein FliO/FliZ [K02418]
* fliP (WHX56_17890): flagellar biosynthesis protein FliP [K02419]
* fliQ (WHX56_17885): flagellar biosynthesis protein FliQ [K02420]
* fliR (WHX56_17880): flagellar biosynthesis protein FliR [K02421]
* fliS (WHX56_17970): flagellar secretion chaperone FliS [K02422]
* rpoD (WHX56_15175): RNA polymerase primary sigma factor [K03086]
* rpoN (WHX56_05480): RNA polymerase factor sigma-54 [K03092]

This pathway is Flagellar assembly - Achromobacter veterisilvae.
KEGG pathway avh02040
Class: Cellular Processes > Cell motility
